One subsystem of EMBL GEMs Reichenbachiella agariperforans DSM 26134, a genome-scale metabolic model of Reichenbachiella agariperforans DSM 26134: 14 reactions and 15 genes.
The model file names no subsystems; reactions are grouped by the subsystem or pathway that their identifiers have in BiGG, VMH, KEGG or MetaCyc, so a group may be only a fragment of its pathway.

1. Glycerol-3-phosphate dehydrogenase (ubiquinone-8)
   Glycerol 3-phosphate + Ubiquinone-8 -> Dihydroxyacetone phosphate + Ubiquinol-8  (cytosol)
   Genes: WP_073121685.1

2. Glycerol-3-phosphate dehydrogenase (menaquinone-8)
   Glycerol 3-phosphate + Menaquinone 8 -> Dihydroxyacetone phosphate + Menaquinol 8  (cytosol)
   Genes: WP_073121685.1

3. Glycerol-3-phosphate dehydrogenase (demethylmenaquinone-8), EC 1.1.99.5
   2-Demethylmenaquinone 8 + Glycerol 3-phosphate -> 2-Demethylmenaquinol 8 + Dihydroxyacetone phosphate  (cytosol)
   Genes: WP_073121685.1

4. Glucose dehydrogenase (ubiquinone-8 as acceptor) (periplasm)
   Ubiquinone-8 [cytosol] + D-Glucose [periplasm] + H2O [periplasm] -> Ubiquinol-8 [cytosol] + D-Gluconate [periplasm] + H+ [periplasm]
   Genes: WP_073124869.1 or WP_073125311.1

5. L-Lactate dehydrogenase (ubiquinone), EC 1.1.2.3
   L-Lactate + Ubiquinone-8 -> Pyruvate + Ubiquinol-8  (cytosol)
   Genes: WP_073120271.1

6. L-Lactate dehydrogenase (menaquinone), EC 1.1.2.3
   L-Lactate + Menaquinone 8 -> Menaquinol 8 + Pyruvate  (cytosol)
   Genes: WP_073120271.1

7. NADH dehydrogenase (ubiquinone-8 )
   H+ + NADH + Ubiquinone-8 -> NAD+ + Ubiquinol-8  (cytosol)
   Genes: WP_073122378.1

8. NADPH Quinone Reductase (Ubiquinone-8)
   H+ + NADPH + Ubiquinone-8 -> NADP+ + Ubiquinol-8  (cytosol)
   Genes: WP_073124858.1

9. NAD transhydrogenase, EC 1.6.1.3
   NAD+ + NADPH -> NADH + NADP+  (cytosol)
   Genes: (WP_073121950.1 and WP_073121954.1) or (WP_073121950.1 and WP_073121952.1 and WP_073121954.1)

10. QRr
   H+ + NADPH + Ubiquinone -> NADP+ + Ubiquinol  (cytosol)
   Genes: WP_073124858.1

11. Tetrathionate Dehydrogenase ubiquinone 8  periplasm
   Ubiquinol-8 [cytosol] + Tetrathionate [periplasm] -> Ubiquinone-8 [cytosol] + 2 H+ [periplasm] + 2 Thiosulfate [periplasm]

12. NAD(P) transhydrogenase, EC 1.6.1.1
   NADH [cytosol] + NADP+ [cytosol] + 2 H+ [extracellular space] -> 2 H+ [cytosol] + NAD+ [cytosol] + NADPH [cytosol]
   Genes: WP_073121950.1 and WP_073121954.1

13. NAD(P) transhydrogenase (periplasm), EC 1.6.1.1
   NADH [cytosol] + NADP+ [cytosol] + 2 H+ [periplasm] -> 2 H+ [cytosol] + NAD+ [cytosol] + NADPH [cytosol]
   Genes: WP_073121950.1 and WP_073121954.1

14. Thioredoxin reductase (NADPH), EC 1.8.1.9
   H+ + NADPH + Oxidized thioredoxin -> NADP+ + Reduced thioredoxin  (cytosol)
   Genes: WP_073118612.1 or WP_073120997.1 or WP_073123455.1 or WP_073124903.1 or (WP_073118612.1 and WP_073123455.1) or (WP_073119969.1 and WP_073123455.1) or (WP_073123029.1 and WP_073123455.1)

Genes: WP_073121685.1, WP_073124869.1, WP_073125311.1, WP_073120271.1, WP_073122378.1, WP_073124858.1, WP_073121950.1, WP_073121954.1, WP_073121952.1, WP_073118612.1, WP_073120997.1, WP_073123455.1, WP_073124903.1, WP_073119969.1, WP_073123029.1

Subsystem: Oxidative Phosphorylation